Carnitine biosynthesis in Merops nubicus

Class: Amine and polyamine biosynthesis. Proteins placed by automatic annotation (unreviewed entries).

Member: gamma-butyrobetaine dioxygenase (EC 1.14.11.1). Genes: N331_07824 (A0A091QF11)
  4-(trimethylamino)butanoate + 2-oxoglutarate + O2 = carnitine + succinate + CO2 [RHEA:24028]
Other members. Genes: N331_06009 (A0A091QLP5)
